Organism: Oryza brachyantha

Inferred computationally, by protein orthology, from the curated rice pathway; names of forms and residue numbers follow that pathway's proteins.

Steps (the source gives no order):

Step 1. Formation of L-Gln from L-Glu in cytosol
Reaction: NH3 + ATP + L-Glu => ADP + L-Gln + Pi
Compartment: cytosol
Catalyst: glutamate-ammonia ligase, glutamine synthetase activity (EC 6.3.1.2)
Where:
  L-Glu = L-glutamate(1-)
  L-Gln = L-glutamine zwitterion
  glutamate-ammonia ligase = any of LOC102705889, OB03G38830, LOC102713713
Leads on, in another pathway, to: L-glutamine+2-oxaloglutarate+ 2 reduced ferredoxins->2 L-glutamate+2 oxidized ferredoxins; glutamate synthesis (NADH dependent) plastidic

Step 2. Formation of L-Gln from L-Glu in plastid
Reaction: ATP + L-Glu + NH3 => ADP + L-Gln + Pi
Compartment: plastid stroma
Catalyst: LOC102717985, glutamine synthetase activity (EC 6.3.1.2)
Leads on, in another pathway, to: Conversion of L-Gln to L-Glu catalyzed by NADH-GOGAT; Conversion of L-Gln to L-Glu catalyzed by Fd-GOGAT

Genes (4): LOC102705889, LOC102713713, LOC102717985, OB03G38830

Name of the pathway: Glutamine biosynthesis I
Plant Reactome R-OBR-1119293; GO: L-glutamine biosynthetic process (GO:1901704)

Parent pathway: Amino acid biosynthesis